TCA cycle, glyoxylate bypass in Mitsuaria 7

Genome GCF_001653795.1 (Betaproteobacteria); 2 of 2 orthologous groups present.

- AceA, Isocitrate lyase (COG2224; EC 4.1.3.1): ABE85_RS10800 (WP_067282421.1, 429 aa)
  D-threo-isocitrate = glyoxylate + succinate
- AceB, Malate synthase (COG2225; EC 2.3.3.9): ABE85_RS23615 (WP_067280583.1, 735 aa)
  glyoxylate + acetyl-CoA + H2O = (S)-malate + CoA + H(+)
